Organism: Maritalea myrionectae. Proteins placed by automatic annotation (unreviewed entries).

Sub-pathway: L-glutamate 5-semialdehyde from L-glutamate
Step 1 of 2: glutamate 5-kinase (EC 2.7.2.11). Genes: proB (MXMO3_03054, A0A2R4MHQ8)
  L-glutamate + ATP = L-glutamyl 5-phosphate + ADP [RHEA:14877]
Step 2 of 2: glutamate-5-semialdehyde dehydrogenase (EC 1.2.1.41). Genes: proA (MXMO3_03055, A0A2R4MHS6)
  L-glutamate 5-semialdehyde + phosphate + NADP(+) = L-glutamyl 5-phosphate + NADPH + H(+) [RHEA:19541]

Sub-pathway: L-proline from L-glutamate 5-semialdehyde
Step 1 of 1: pyrroline-5-carboxylate reductase (EC 1.5.1.2). Genes: proC (MXMO3_00699, A0A2R4MB50), proC (MXMO3_01274, A0A2R4MCZ9)
  L-proline + NAD(+) = (S)-1-pyrroline-5-carboxylate + NADH + 2 H(+) [RHEA:14105]
  L-proline + NADP(+) = (S)-1-pyrroline-5-carboxylate + NADPH + 2 H(+) [RHEA:14109]

Pathway: L-proline biosynthesis (amino-acid biosynthesis) in Maritalea myrionectae.
